Organism: Thermospira aquatica F1F22, genome GCF_023525255.1 (Spirochaetota); 4 of 24 orthologous groups of one pathway present.

- CysG, Uroporphyrinogen-III C-methyltransferase (COG0007; EC 2.1.1.107): KDW03_RS06850 (WP_271434348.1, 649 aa)
  uroporphyrinogen III + 2 S-adenosyl-L-methionine = precorrin-2 + 2 S-adenosyl-L-homocysteine + H(+)
- CobU, Adenosyl cobinamide kinase/adenosyl cobinamide phosphate guanylyltransferase (COG2087; EC 2.7.7.62;EC 2.7.1.156): KDW03_RS07550 (WP_271434471.1, 177 aa)
  adenosylcob(III)inamide phosphate + GTP + H(+) = adenosylcob(III)inamide-GDP + diphosphate; (1) adenosylcob(III)inamide + GTP = adenosylcob(III)inamide phosphate + GDP + H(+). (2) adenosylcob(III)inamide + ATP = adenosylcob(III)inamide phosphate + ADP + H(+)
- CobS, Cobalamin synthase CobS (adenosylcobinamide-GDP ribazoletransferase) (COG0368; EC 2.7.8.26): KDW03_RS07555 (WP_271434472.1, 241 aa)
  (1) alpha-ribazole + adenosylcob(III)inamide-GDP = adenosylcob(III)alamin + GMP + H(+). (2) alpha-ribazole 5'-phosphate + adenosylcob(III)inamide-GDP = adenosylcob(III)alamin 5'-phosphate + GMP + H(+)
- CobT, NaMN:DMB phosphoribosyltransferase (COG2038; EC 2.4.2.21): KDW03_RS07565 (WP_271434474.1, 364 aa)
  5,6-dimethylbenzimidazole + nicotinate beta-D-ribonucleotide = alpha-ribazole 5'-phosphate + nicotinate + H(+)
Not found in this genome: CobF (COG2243), CobJ (COG1010), CobM (COG2875), CobK (COG2099), CobL (COG2241), CobL (COG2242), CobH (COG2082), CobB (COG1797), CobN (COG1429), CobT2 (COG4547), BtuR (COG2109), PduO (COG2096), CobQ (COG1492), CbiB (COG1270), CobY (COG2266), CbiK (COG4822), SirB (COG2138), CbiG (COG2073), CbiD (COG1903), CbiZ (COG1865)

Pathway or system: Cobalamine/B12 biosynthesis.
